N(7)-methylguanine-tRNA biosynthesis in Monilinia vaccinii-corymbosi

Class: tRNA modification. Proteins placed by automatic annotation (unreviewed entries).

Member: tRNA (guanine(46)-N(7))-methyltransferase (EC 2.1.1.33). Genes: TRM8 (DSL72_004873, A0A8A3P1M2)
  guanosine(46) in tRNA + S-adenosyl-L-methionine = N(7)-methylguanosine(46) in tRNA + S-adenosyl-L-homocysteine [RHEA:42708]
Other members. Genes: DSL72_004436 (A0A8A3P7E8)
